# Coenzyme metabolism > iron-sulfur cluster assembly machinery > mitochondrial ISC system > transfer phase > scaffold protein (ISC-A)

Organism: Coffea canephora
Source: MapMan bin assignment (PLAZA 5.0)

Genes assigned to this bin (3):
- Cc00_g28380
- Cc02_g09640
- Cc05_g02390

Identifier: 7.11.2.2.1
Parent bin: Coenzyme metabolism > iron-sulfur cluster assembly machinery > mitochondrial ISC system > transfer phase
